MapMan bin: Chromatin organisation > DNA methylation > RNA-directed DNA methylation (RdDM) pathway > endoribonuclease (DCL3)
Species: Chenopodium quinoa
Database: MapMan bin assignment (MapMan store resource 546)
Identifier: 12.5.1.7
Parent bin: Chromatin organisation > DNA methylation > RNA-directed DNA methylation (RdDM) pathway

Genes assigned to this bin (2):
- aur62036713-ra
- aur62013883-ra
